Glycine, serine and threonine metabolism in Brachyspira sp. CAG:700 (metagenomic species pangenome msp_0395)
Subsystem of Gut microbiome atlas model msp_0395, a genome-scale metabolic model of Brachyspira sp. CAG:700 (metagenomic species pangenome msp_0395). It holds 16 reactions.
The model file names no subsystems; reactions are grouped by the subsystem or pathway that their identifiers have in BiGG, VMH, KEGG or MetaCyc, so a group may be only a fragment of its pathway.

reaction | equation | compartment | EC | gene rule | PMID
ATP:L-aspartate 4-phosphotransferase | ATP + L-Aspartate + H+ <=> ADP + 4-Phospho-L-aspartate | cytosol | 2.7.2.4 | - | -
L-Aspartate-4-semialdehyde:NADP+ oxidoreductase (phosphorylating) | NADP + Phosphate + L-Aspartate4-semialdehyde <=> NADPH + 4-Phospho-L-aspartate | cytosol | 1.2.1.11 | - | -
L-O-Phosphoserine phosphohydrolase | H2O + phosphoserine => Phosphate + L-Serine + H+ | cytosol | 3.1.3.3 | - | -
L-serine ammonia-lyase | L-Serine => NH3 + Pyruvate | cytosol | 4.2.1.13, 4.3.1.15, 4.3.1.17, 4.3.1.19 | - | -
L-Serine:pyruvate aminotransferase | Pyruvate + L-Serine <=> L-Alanine + Hydroxypyruvate | cytosol | 2.6.1.51 | - | -
L-Serine:glyoxylate aminotransferase | Glyoxalate + L-Serine <=> Glycine + Hydroxypyruvate | cytosol | 2.6.1.45 | - | -
Glycine:2-oxoglutarate aminotransferase | 2-Oxoglutarate + Glycine <=> L-Glutamate + Glyoxalate | cytosol | 2.6.1.4 | - | -
3-Phosphoserine:2-oxoglutarate aminotransferase | 2-Oxoglutarate + phosphoserine <=> L-Glutamate + 3-Phosphonooxypyruvate | cytosol | 2.6.1.52 | - | -
3-Phospho-D-glycerate:NAD+ 2-oxidoreductase | NADH + H+ + 3-Phosphonooxypyruvate => NAD + 3-Phosphoglycerate | cytosol | 1.1.1.95 | - | -
5,10-Methylenetetrahydrofolate:glycine hydroxymethyltransferase | H2O + Glycine + 5-10-Methylenetetrahydrofolate <=> L-Serine + Tetrahydrofolate | cytosol | 2.1.2.1 | - | -
L-Serine hydro-lyase (adding indoleglycerol-phosphate) | L-Serine + Indoleglycerol phosphate => H2O + L-Tryptophan + Glyceraldehyde3-phosphate | cytosol | 4.2.1.20 | - | -
Sarcosine:oxygen oxidoreductase (demethylating) | H2O + O2 + Sarcosine => H2O2 + Glycine + Formaldehyde | cytosol | 1.5.3.1 | - | -
L-Threonine:NAD+ oxidoreductase | NADH + H+ + L-2-Amino-acetoacetate => NAD + L-Threonine | cytosol | 1.1.1.103 | - | -
L-threonine ammonia-lyase | L-Threonine => NH3 + 2-Oxobutyrate | cytosol | 4.3.1.19 | - | -
ATP:L-homoserine O-phosphotransferase | ATP + L-Homoserine => ADP + O-Phospho-L-homoserine | cytosol | 2.7.1.39 | - | -
O-Phospho-L-homoserine phospho-lyase (adding water) | H2O + O-Phospho-L-homoserine => Phosphate + H+ + L-Threonine | cytosol | 4.2.3.1, 4.2.99.2 | - | -